One subsystem of 2608404.3 (emmamglass/ProbioticsAndWomensHealth), a genome-scale metabolic model of Prevotella vespertina: 5 reactions and 10 genes.
The model file names no subsystems; reactions are grouped by the subsystem or pathway that their identifiers have in BiGG, VMH, KEGG or MetaCyc, so a group may be only a fragment of its pathway.
Gene identifiers with a prefix, such as dhd:Dhaf_0571, appear to be sequence matches in KEGG and can belong to other species.

reaction | equation | compartment | EC | gene rule | PMID
Complex_II | Q + Succinate <=> QH2 + Fumarate | cytosol | 1.3.5.1 | dhd:Dhaf_0571 or pdn:HMPREF9137_0599 or pje:CRM71_00060 or caba:SBC2_75270 or pje:CRM71_00055 | -
Fumarate Hydratase | L-Malate <=> H2O + Fumarate | cytosol | 4.2.1.2 | pdn:HMPREF9137_2215 | -
Malate Dehydrogenase (Nad) | NAD + L-Malate <=> NADH + Oxaloacetate + H+ | cytosol | 1.1.1.299, 1.1.1.37 | pdn:HMPREF9137_0880 | -
Succinate Thiokinase | ATP + CoA + Succinate <=> ADP + Phosphate + Succinyl-CoA | cytosol | 6.2.1.5 | pje:CRM71_03865 or pmz:HMPREF0659_A5760 | -
Pyruvic Carboxylase | ATP + Pyruvate + H2CO3 => ADP + Phosphate + Oxaloacetate + H+ | cytosol | 6.4.1.1 | pje:CRM71_11340 | -

Subsystem: Citrate cycle (TCA cycle)